One subsystem of Roseitalea-porphyridii (paromita98/RECONSTRUCTION-OF-GENOME-SCALE-METABOLIC-MODEL), a genome-scale metabolic model of Roseitalea porphyridii: 3 reactions.

1. D-mannose-6-phosphate aldose-ketose-isomerase, EC 5.3.1.8
   D-mannose-6-phosphate <=> D-fructose-6-phosphate  (cytosol)

2. D-Mannose 6-phosphate 1,6-phosphomutase, EC 5.4.2.8, 2.7.5.7
   D-mannose-6-phosphate <=> D-Mannose1-phosphate  (cytosol)

3. D-mannose-6-phosphate aldose-ketose-isomerase, EC 5.3.1.8
   D-mannose-6-phosphate <=> 6-O-phosphonato-beta-D-fructofuranose  (cytosol)

Subsystem: beta-1,4-D-mannosyl-N-acetyl-D-glucosamine degradation